One subsystem of 1192864.20 (emmamglass/ProbioticsAndWomensHealth), a genome-scale metabolic model of Leptospira mayottensis 200901116: 15 reactions and 11 genes.
The model file names no subsystems; reactions are grouped by the subsystem or pathway that their identifiers have in BiGG, VMH, KEGG or MetaCyc, so a group may be only a fragment of its pathway.
The model names genes by KEGG entries, such as lmay:DPV73_04995. These are probably homologs, not this organism's own genes.

- Chorismate + L-Glutamine ⇌ ADC + L-Glutamate in the cytosol. Aminodeoxychorismate Synthase (EC 2.6.1.85), encoded by lmay:DPV73_04995.
- Dihydropteroate + ATP + L-Glutamate → Dihydrofolate + ADP + Phosphate + H+ in the cytosol. 7,8-dihydrofolate synthetase (EC 6.3.2.12, 6.3.2.17), encoded by lmay:DPV73_00840.
- ADC → ABEE + Pyruvate + H+ in the cytosol. Aminodeoxychorismate Lyase (EC 4.1.3.38), encoded by lmay:DPV73_04995.
- ABEE + 2-Amino-4-hydroxy-6-hydroxymethyl-7-8-dihydropteridinediphosphate → PPi + Dihydropteroate in the cytosol. (2-amino-4-hydroxy-7,8-dihydropteridin-6-yl)methyl-diphosphate:4-aminobenzoate 2-amino-4-hydroxydihydropteridine-6-methenyltransferase (EC 2.5.1.15), encoded by lmay:DPV73_05230.
- ABEE + 6-hydroxymethyl dihydropterin ⇌ H2O + Dihydropteroate in the cytosol. 2-Amino-4-hydroxy-6-hydroxymethyl-7,8-dihydropteridine:4- (EC 2.5.1.15), encoded by lmay:DPV73_05230.
- 6-hydroxymethyl dihydropterin + ATP ⇌ 2-Amino-4-hydroxy-6-hydroxymethyl-7-8-dihydropteridinediphosphate + AMP + 2 H+ in the cytosol. 2-amino-4-hydroxy-6-hydroxymethyldihydropteridine diphosphokinase (EC 2.7.6.3), encoded by lmay:DPV73_03440.
- H2O + GTP → 8-amino-2,12,12-trihydroxy-4,4a,5a,6,9,10,11,11a,12,12a-decahydro-[1,3,2]dioxaphosphinino[4',5':5,6]pyrano[3,2-g]pteridine 2-oxide + PPi + H+ in the cytosol. Molybdenum Cofactor Biosynthesis Protein 1 (EC 4.1.99.18), encoded by mana:MAMMFC1_01066.
- 2-amino-4-oxo-4,7-dihydro-3H-pyrrolo[2,3-d]pyrimidine-5-carboxylate + ATP + NH3 → 7-Cyano-7-deazaguanine + H2O + ADP + Phosphate + H+ in the cytosol. 7-carboxy-7-carbaguanine:ammonia ligase (ADP-forming) (EC 6.3.4.20), encoded by lmay:DPV73_07125.
- H2O + GTP → Formamidopyrimidine nucleoside triphosphate + H+ in the cytosol. Gtp 8,9-Hydrolase (EC 3.5.4.16), encoded by lmay:DPV73_05855.
- H2O + Formamidopyrimidine nucleoside triphosphate ⇌ 2,5-Diaminopyrimidine nucleoside triphosphate + Formate + H+ in the cytosol. Formamidopyrimidine Nucleoside Triphosphate Amidohydrolase (EC 3.5.4.16), encoded by lmay:DPV73_05855.
- 2,5-Diaminopyrimidine nucleoside triphosphate ⇌ 2,5-Diamino-6-(5'-triphosphoryl-3',4'-trihydroxy-2'-oxopentyl)- amino-4-oxopyrimidine in the cytosol. 2,5-Diaminopyrimidine Nucleoside Triphosphate Mutase (EC 3.5.4.16), encoded by lmay:DPV73_05855.
- 2,5-Diamino-6-(5'-triphosphoryl-3',4'-trihydroxy-2'-oxopentyl)- amino-4-oxopyrimidine → H2O + 7,8-Dihydroneopterin 3'-triphosphate in the cytosol. 2-Amino-4-Hydroxy-6-(Erythro-1,2,3-Trihydroxypropyl) Dihydropteridine Triphosphate Hydrolase (EC 3.5.4.16), encoded by lmay:DPV73_05855.
- 7,8-Dihydroneopterin 3'-triphosphate + 3 H2O → Dihydroneopterin + 3 Phosphate + 2 H+ in the cytosol. 2-Amino-4-Hydroxy-6-(Erythro-1,2,3-Trihydroxypropyl) Dihydropteridine Triphosphate Phosphohydrolase (Alkaline Optimum) (EC 3.1.3.1), encoded by llm:llmg_1854 or lmay:DPV73_05955.
- 7,8-Dihydroneopterin 3'-triphosphate ⇌ Triphosphate + 6-Pyruvoyltetrahydropterin in the cytosol. 2-Amino-4-Hydroxy-6-(Erythro-1,2,3-Trihydroxypropyl) Dihydropteridine Triphosphate Lyase (EC 4.2.3.12), encoded by lmay:DPV73_16370 or lmay:DPV73_07130.
- H2O + 7,8-Dihydroneopterin 3'-triphosphate ⇌ 2-amino-4-oxo-3,4,5,6,7,8-hexahydropteridine-6-carboxylate + H+ + Acetaldehyde + Triphosphate in the cytosol. 7,8-Dihydroneopterin 3'-Triphosphate Acetaldehyde-Lyase (6-Carboxy-5,6,7,8-Tetrahydropterin And Triphosphate-Forming) (EC 4.1.2.50), encoded by lmay:DPV73_16370 or lmay:DPV73_07130.

Subsystem: Folate biosynthesis